A KEGG organism pathway
Organism: Mycolicibacterium mucogenicum (Prokaryotes > Bacteria > Actinomycetota > Mycolicibacterium)
The steps and any description are KEGG's general ones. This genome's genes are matched to them by orthology.
Only part of this genome's gene assignments is listed here.

## Reactions
  5-Carboxy-2-pentenoyl-CoA => (3S)-3-Hydroxyadipyl-CoA. 5-Carboxy-2-pentenoyl-CoA + H2O <=> (3S)-3-Hydroxyadipyl-CoA (R06942, EC 4.2.1.17). Catalysed by enoyl-CoA hydratase: C1S78_005125, C1S78_007745, C1S78_013565, C1S78_017575; 3-hydroxyacyl-CoA dehydrogenase / enoyl-CoA hydratase / 3-hydroxybutyryl-CoA epimerase: C1S78_003365.
  (3S)-3-Hydroxyadipyl-CoA => 3-Oxoadipyl-CoA. (3S)-3-Hydroxyadipyl-CoA + NAD+ <=> 3-Oxoadipyl-CoA + NADH + H+ (R06941, EC 1.1.1.35). Catalysed by 3-hydroxyacyl-CoA dehydrogenase / enoyl-CoA hydratase / 3-hydroxybutyryl-CoA epimerase: C1S78_003365.
  Cyclohexane => Cyclohexanol. Cyclohexane + Oxygen + NADH + H+ <=> Cyclohexanol + NAD+ + H2O (R06945, EC 1.14.15.3). Catalysed by alkane 1-monooxygenase: C1S78_007880, C1S78_007945, C1S78_020420.

Name of this pathway: Caprolactam degradation - Mycolicibacterium mucogenicum
KEGG pathway mmuc00930
Class: Metabolism > Xenobiotics biodegradation and metabolism
